# Multi-process regulation > ROP-GTPase regulatory system > RopGAP GTPase-activating activities > regulatory protein (ARO) of RenGAP activity

Organism: Spirodela polyrhiza
Source: MapMan bin assignment (MapMan store resource 545)

Genes assigned to this bin (3):
- spipo1g0065100
- spipo13g0034000
- spipo17g0029800

Identifier: 27.5.2.3
Parent bin: Multi-process regulation > ROP-GTPase regulatory system > RopGAP GTPase-activating activities
